MapMan bin: Solute transport > carrier-mediated transport > IT superfamily > DASS family > dicarboxylate:malate antiporter (DIT)
Species: Tripterygium wilfordii
Database: MapMan bin assignment (PLAZA 5.0)
Identifier: 24.2.7.1.2
Parent bin: Solute transport > carrier-mediated transport > IT superfamily > DASS family

Genes assigned to this bin (4):
- TWI23G1201
- TWI32G0018
- TWI59G1377
- TWI60G1385
